Type II secretion/Type IV pili in Rhodovastum atsumiense G2-11

Genome GCF_937425535.1 (Alphaproteobacteria); 8 of 27 orthologous groups present.

- GspD, Type II/type III secretion systems/type IV pilus secretin GspD/PulD/PilQ/YscC/InvG/EscC/HrcC,GspD/ SctC family (COG1450): NBY65_RS15245 (WP_150043714.1, 755 aa), NBY65_RS18835 (WP_150040310.1, 714 aa)
- GspE, Type II secretion system/type IV pilus assembly ATPase GspE/PulE/PilB (COG2804): NBY65_RS15285 (WP_150043702.1, 564 aa), NBY65_RS18850 (WP_250265701.1, 534 aa)
- GspF, Type II secretion system/type IV pilus membrane platform protein GspF/PulF/PilC (COG1459): NBY65_RS15280 (WP_150043764.1, 403 aa), NBY65_RS18845 (WP_162530502.1, 417 aa)
- GspM, Type II secretion system/type IV pilus alignment protein GspM/PulM/PilN (COG3166): NBY65_RS18865 (WP_150040304.1, 586 aa)
- GspO, Type II secretion system/type IV prepilin peptidase GspO/PulO/PilD (COG1989): NBY65_RS15235 (WP_162530788.1, 252 aa), NBY65_RS18820 (WP_203330445.1, 279 aa)
- GspO, Type II secretion system/type IV prepilin peptidase GspO/PulO/PilD (COG2165): NBY65_RS15225 (WP_150043722.1, 146 aa), NBY65_RS18870 (WP_162530501.1, 369 aa), NBY65_RS18880 (WP_150040302.1, 238 aa), NBY65_RS18885 (WP_150040301.1, 353 aa)
- PilF, Type IV pilus assembly pilotin PilF, contains TPR repeats (COG3063): NBY65_RS17640 (WP_162530794.1, 845 aa), NBY65_RS19410 (WP_162530489.1, 758 aa), NBY65_RS21870 (WP_250265715.1, 1423 aa), NBY65_RS23095 (WP_162530740.1, 761 aa), NBY65_RS26615 (WP_150042988.1, 463 aa)
- PilT, Type IV pilus retraction ATPase PilT/PilU (COG2805): NBY65_RS18855 (WP_150040306.1, 357 aa)
Not found in this genome: EpsS (COG6003), FimT (COG4970), GspC (COG3031), GspL (COG4972), GspN (COG6001), GspS (COG6002), ComE (COG4796), PulJ (COG4795), PilO (COG3167), FimV (COG3170), PilA (COG4969), PilE (COG4968), PilJ (COG6004), PilV (COG4967), PilW (COG4966), PilX (COG4726), PilY1 (COG3419), PilX2 (COG6006), PilY2 (COG6005)
